# Valine, leucine and isoleucine degradation - Nodularia sphaerocarpa
KEGG pathway nsph00280
Organism: Nodularia sphaerocarpa (Prokaryotes > Bacteria > Cyanobacteriota > Nodularia)
Genes are placed on KEGG's reference pathway by orthology. The organism may not use every step.
Class: Metabolism > Amino acid metabolism

Reactions
- Enzyme N6-(dihydrolipoyl)lysine => Enzyme N6-(lipoyl)lysine. Enzyme N6-(dihydrolipoyl)lysine + NAD+ <=> Enzyme N6-(lipoyl)lysine + NADH + H+ (R07618, EC 1.8.1.4). Catalysed by dihydrolipoyl dehydrogenase: lpdA (BDGGKGIB_00291).
- (S)-2-Methylbutanoyl-CoA => 2-Methylbut-2-enoyl-CoA. (S)-2-Methylbutanoyl-CoA + Acceptor <=> 2-Methylbut-2-enoyl-CoA + Reduced acceptor (R03172, EC 1.3.8.1). Catalysed by butyryl-CoA dehydrogenase: mmgC (BDGGKGIB_02943).
- 2-Methylpropanoyl-CoA => 2-Methylprop-2-enoyl-CoA. 2-Methylpropanoyl-CoA + Acceptor <=> 2-Methylprop-2-enoyl-CoA + Reduced acceptor (R02661, EC 1.3.8.1). Catalysed by butyryl-CoA dehydrogenase: mmgC.
- (S)-3-Hydroxyisobutyrate <=> (S)-Methylmalonate semialdehyde. (S)-3-Hydroxyisobutyrate + NAD+ <=> (S)-Methylmalonate semialdehyde + NADH + H+ (R05066, EC 1.1.1.31). Catalysed by 3-hydroxyisobutyrate dehydrogenase: garR (BDGGKGIB_01367).
- (S)-Methylmalonate semialdehyde => Methylmalonate. (S)-Methylmalonate semialdehyde + NAD+ + H2O <=> Methylmalonate + NADH + H+ (R03869, EC 1.2.1.3). Catalysed by aldehyde dehydrogenase (NAD+): alkH (BDGGKGIB_00475), styD (BDGGKGIB_03759).
